A KEGG organism pathway
Organism: Nonlabens ponticola (Prokaryotes > Bacteria > Bacteroidota > Nonlabens)
Projected from a reference pathway through KEGG orthologs, so not all of it need apply to this organism.
Only part of this genome's gene assignments is listed here.

Reaction sequence 1
(1) D-Fructose 6-phosphate <=> D-Mannose 6-phosphate. D-Mannose 6-phosphate <=> D-Fructose 6-phosphate (R00772, EC 5.3.1.8). Catalysed by mannose-6-phosphate isomerase: EJ995_05270.
(2) D-Mannose 6-phosphate <=> D-Mannose 1-phosphate (R01818, EC 5.4.2.8). Catalysed by phosphomannomutase: glmM (EJ995_08405).
(3) D-Mannose 1-phosphate => GDP-mannose. GTP + D-Mannose 1-phosphate <=> Diphosphate + GDP-mannose (R00885, EC 2.7.7.13). Catalysed by mannose-1-phosphate guanylyltransferase: EJ995_10965.

Reaction sequence 2
(1) GDP-mannose => GDP-4-dehydro-6-deoxy-D-mannose. GDP-mannose <=> GDP-4-dehydro-6-deoxy-D-mannose + H2O (R00888, EC 4.2.1.47). Catalysed by GDPmannose 4,6-dehydratase: gmd (EJ995_02330).
(2) GDP-4-dehydro-6-deoxy-D-mannose => GDP-L-fucose. GDP-L-fucose + NADP+ <=> GDP-4-dehydro-6-deoxy-D-mannose + NADPH + H+ (R05692, EC 1.1.1.271). Catalysed by GDP-L-fucose synthase: EJ995_02325.

Further reactions
- D-Fructose 6-phosphate => D-Fructose 1,6-bisphosphate. ATP + D-Fructose 6-phosphate <=> ADP + D-Fructose 1,6-bisphosphate (R00756, EC 2.7.1.11). Catalysed by 6-phosphofructokinase 1: pfkA (EJ995_08165).
- D-Fructose 1,6-bisphosphate => D-Fructose 6-phosphate. D-Fructose 1,6-bisphosphate + H2O <=> D-Fructose 6-phosphate + Orthophosphate (R00762, EC 3.1.3.11). Catalysed by fructose-1,6-bisphosphatase I: EJ995_04270.
- D-Fructose 1,6-bisphosphate <=> D-Glyceraldehyde 3-phosphate. D-Fructose 1,6-bisphosphate <=> Glycerone phosphate + D-Glyceraldehyde 3-phosphate (R01068, EC 4.1.2.13). Catalysed by fructose-bisphosphate aldolase, class II: EJ995_00565.
- D-Fructose 1-phosphate <=> Glycerone phosphate + D-Glyceraldehyde (R02568, EC 4.1.2.13). Catalysed by fructose-bisphosphate aldolase, class II: EJ995_00565.
- D-Allose 6-phosphate <=> D-Allulose 6-phosphate (R09030, EC 5.3.1.6). Catalysed by ribose 5-phosphate isomerase B: rpiB (EJ995_02485).

The pathway described above: Fructose and mannose metabolism - Nonlabens ponticola
KEGG pathway noj00051
Class: Metabolism > Carbohydrate metabolism

Modules complete in this genome
- GDP-L-Fuc biosynthesis, GDP-Man => GDP-L-Fuc (M01016)
- GDP-Man biosynthesis, Fru-6P => GDP-Man (M01000)
